TRNA-queuosine biosynthesis in Pseudomonas putida

Class: tRNA modification. Proteins placed by automatic annotation (unreviewed entries).

Member: preQ1 synthase (EC 1.7.1.13). Genes: queF (KF715C_ch18010, A0A1L7NA68)
  7-aminomethyl-7-carbaguanine + 2 NADP(+) = 7-cyano-7-carbaguanine + 2 NADPH + 3 H(+) [RHEA:13409]
Member: tRNA-guanosine(34) preQ1 transglycosylase (EC 2.4.2.29). Genes: tgt (KF715C_ch9850, A0A1L7N7V9)
  7-aminomethyl-7-carbaguanine + guanosine(34) in tRNA = 7-aminomethyl-7-carbaguanosine(34) in tRNA + guanine [RHEA:24104]
Member: S-adenosylmethionine:tRNA ribosyltransferase-isomerase (EC 2.4.99.17). Genes: queA (KF715C_ch9840, A0A166HQT2)
  7-aminomethyl-7-carbaguanosine(34) in tRNA + S-adenosyl-L-methionine = epoxyqueuosine(34) in tRNA + adenine + L-methionine + 2 H(+) [RHEA:32155]
